Organism: Prevotella vespertina. Proteins placed by automatic annotation (unreviewed entries).

Member: dTDP-4-dehydrorhamnose 3,5-epimerase (EC 5.1.3.13). Genes: rfbC (F0475_01650, A0A7C9LB40)
  dTDP-4-dehydro-6-deoxy-alpha-D-glucose = dTDP-4-dehydro-beta-L-rhamnose [RHEA:16969]
Member: dTDP-4-dehydrorhamnose reductase (EC 1.1.1.133). Genes: rfbD (F0475_08605, A0A7C9HEM0)
  dTDP-beta-L-rhamnose + NADP(+) = dTDP-4-dehydro-beta-L-rhamnose + NADPH + H(+) [RHEA:21796]

Pathway: dTDP-L-rhamnose biosynthesis (carbohydrate biosynthesis) in Prevotella vespertina.
